# Selenocompound metabolism - Sphingobacterium psychroaquaticum
KEGG pathway spsc00450
Organism: Sphingobacterium psychroaquaticum (Prokaryotes > Bacteria > Bacteroidota > Sphingobacterium)
Genes are placed on KEGG's reference pathway by orthology. The organism may not use every step.
Class: Metabolism > Metabolism of other amino acids

Reactions:
  L-Selenocysteine => L-Alanine + Hydrogen selenide. L-Selenocysteine + Reduced acceptor <=> Hydrogen selenide + L-Alanine + Acceptor (R03599, EC 4.4.1.16). Catalysed by cysteine desulfurase / selenocysteine lyase: E2P86_13700.
  Selenate => Adenylyl selenate. ATP + Selenate <=> Diphosphate + Adenylyl selenate (R04929, EC 2.7.7.4). Catalysed by sulfate adenylyltransferase subunit 1: E2P86_10175; sulfate adenylyltransferase subunit 2: cysD (E2P86_10170).
  Se-Methyl-L-selenocysteine => Methaneselenol. Se-Methyl-L-selenocysteine + H2O <=> Pyruvate + Ammonia + Methaneselenol (R09366, EC 4.4.1.1). Catalysed by cystathionine gamma-lyase: E2P86_12695.
  Selenohomocysteine => L-Selenomethionine. Selenohomocysteine + 5-Methyltetrahydropteroyltri-L-glutamate <=> L-Selenomethionine + Tetrahydropteroyltri-L-glutamate (R09365, EC 2.1.1.14). Catalysed by 5-methyltetrahydropteroyltriglutamate--homocysteine methyltransferase: metE (E2P86_01425).
  L-Selenomethionine => Methaneselenol. L-Selenomethionine + H2O <=> Methaneselenol + Ammonia + 2-Oxobutanoate (R04770, EC 4.4.1.1). Catalysed by cystathionine gamma-lyase: E2P86_12695.
  L-Selenomethionine => Selenomethionyl-tRNA(Met). ATP + L-Selenomethionine + tRNA(Met) <=> AMP + Diphosphate + Selenomethionyl-tRNA(Met) (R04773, EC 6.1.1.10). Catalysed by methionyl-tRNA synthetase: metG (E2P86_15340).
  Selenite => Hydrogen selenide. Hydrogen selenide + 3 NADP+ + 3 H2O <=> Selenite + 3 NADPH + 5 H+ (R03596, EC 1.8.1.9). Catalysed by thioredoxin reductase (NADPH): E2P86_13715, trxB (E2P86_04305).
  Methylselenic acid => Methaneselenol. 2 NADPH + 2 H+ + Methylselenic acid <=> 2 NADP+ + 2 H2O + Methaneselenol (R09372, EC 1.8.1.9). Catalysed by thioredoxin reductase (NADPH): E2P86_13715, trxB.
